Adenylate cyclase activating pathway

Organism: Sus scrofa
Source: Reactome R-SSC-170660; GO: adenylate cyclase-activating G protein-coupled receptor signaling pathway (GO:0007189)

Inferred computationally, by protein orthology, from the curated human pathway; names of forms and residue numbers follow that pathway's proteins.

PMID: 14993377

Part of: G-protein mediated events

Steps in order:

Reaction 1: Galpha-olf:GTP binds to adenylate cyclase and activates it
G alpha-olf:GTP + Adenylate cyclase (Mg2+ cofactor) => G alpha-olf:GTP:Adenylate cyclase (active) complex
Compartment: plasma membrane
Catalyst: Adenylate cyclase (Mg2+ cofactor), adenylate cyclase binding
Where:
  G alpha-olf:GTP = complex of GTP, GNAL
  Adenylate cyclase (Mg2+ cofactor) = complex of 2 Mg2+, Adenylate cyclase
  Adenylate cyclase = any of F1S0T0, ADCY3, ADCY4, ADCY6, ADCY7, ADCY9, ADCY1, ADCY5, ADCY8
  G alpha-olf:GTP:Adenylate cyclase (active) complex = complex of Adenylate cyclase (Mg2+ cofactor), G alpha-olf:GTP
PMID: 11832410, 8243272
Followed by: step 2

Reaction 2: Adenylate cyclase converts ATP into cyclic AMP
ATP => cAMP + PPi
Compartment: cytosol
Catalyst: G alpha-olf:GTP:Adenylate cyclase (active) complex [plasma membrane], adenylate cyclase activity (active unit: Adenylate cyclase (Mg2+ cofactor)) (EC 4.6.1.1)
Where:
  cAMP = 3',5'-cyclic AMP(1-)
PMID: 8663304
Followed by: step 3
Leads on, in another pathway, to: PDE4A,C,D hydrolyse cAMP (in DARPP-32 events); cAMP hydrolysis by PDE4B (in DARPP-32 events)

Reaction 3: Adenylaye cyclase increases the GTPase activity of G alpha-olf
G alpha-olf:GTP:Adenylate cyclase (active) complex [plasma membrane] => Pi [cytosol] + G alpha-olf:GDP:Adenylate cyclase (active) complex [plasma membrane]
Catalyst: G alpha-olf:GTP:Adenylate cyclase (active) complex [plasma membrane], GTPase activity (active unit: G alpha-olf:GTP) (EC 3.6.5.-)
Where:
  G alpha-olf:GDP:Adenylate cyclase (active) complex = complex of Adenylate cyclase (Mg2+ cofactor), G alpha-olf:GDP complex
  G alpha-olf:GDP complex = complex of GDP, GNAL
PMID: 7937899
Followed by: step 4

Reaction 4: The G alpha-olf:GDP:Adenylate cyclase complex dissociates
G alpha-olf:GDP:Adenylate cyclase (active) complex => Adenylate cyclase (Mg2+ cofactor) + G alpha-olf:GDP complex
Compartment: plasma membrane
PMID: 7937899

Members (10): ADCY1, ADCY3, ADCY4, ADCY5, ADCY6, ADCY7, ADCY8, ADCY9, F1S0T0, GNAL